Cobalamine/B12 biosynthesis in Pyrolobus fumarii 1A

Genome GCF_000223395.1 (Crenarchaeota); 7 of 24 orthologous groups present.

- CysG, Uroporphyrinogen-III C-methyltransferase (COG0007; EC 2.1.1.107): PYRFU_RS06780 (WP_014026917.1, 247 aa)
- PduO, Cob(II)alamin adenosyltransferase (COG2096; EC 2.5.1.17): PYRFU_RS04135 (WP_014026381.1, 188 aa)
- CbiB, Cobalamin biosynthesis protein CobD/CbiB (COG1270; EC 6.3.1.10): PYRFU_RS06615 (WP_014026884.1, 319 aa)
- CobY, GTP:adenosylcobinamide-phosphate guanylyltransferase (COG2266; EC 2.7.7.62): PYRFU_RS10030 (WP_167827883.1, 189 aa)
- CobS, Cobalamin synthase CobS (adenosylcobinamide-GDP ribazoletransferase) (COG0368; EC 2.7.8.26): PYRFU_RS06585 (WP_244403920.1, 255 aa)
- CobT, NaMN:DMB phosphoribosyltransferase (COG2038; EC 2.4.2.21): PYRFU_RS06610 (WP_167827884.1, 370 aa)
- CbiZ, Adenosylcobinamide hydrolase (COG1865; EC 3.5.1.90): PYRFU_RS06605 (WP_014026882.1, 303 aa)
Not found in this genome: CobF (COG2243), CobJ (COG1010), CobM (COG2875), CobK (COG2099), CobL (COG2241), CobL (COG2242), CobH (COG2082), CobB (COG1797), CobN (COG1429), CobT2 (COG4547), BtuR (COG2109), CobQ (COG1492), CobU (COG2087), CbiK (COG4822), SirB (COG2138), CbiG (COG2073), CbiD (COG1903)
